Organism: Saccharomyces cerevisiae

Inferred computationally, by protein orthology, from the curated human pathway; names of forms and residue numbers follow that pathway's proteins.

Steps in order:

Reaction 1: RHOA, RHOB, RHOC and RAC1 bind PKN1, PKN2 or PKN3
Reaction: RHOA,RHOB,RHOC,RAC1:GTP [plasma membrane] + PKN1-3 [cytosol] -> RHOA,RHOB,RHOC,RAC1:GTP:PKN1-3 [plasma membrane]
Where:
  RHOA,RHOB,RHOC,RAC1:GTP = complex of RHOA,RHOB,RHOC,RAC1, GTP
  RHOA,RHOB,RHOC,RAC1 = any of Homologues of RHOA, RAC1 (RHO5)
  Homologues of RHOA = any of RHOA (RHO1), RHOA (RHO2), RHOA (RHO3), RHOA (RHO4)
  PKN1-3 = any of PKN1 (PKC1), PKN2 (PKC1), PKN3 (PKC1)
  RHOA,RHOB,RHOC,RAC1:GTP:PKN1-3 = complex of RHOA,RHOB,RHOC,RAC1:GTP, PKN1-3
PMID: 21351730, 9988689, 10619026, 24128008, 14514689, 18006505
Next: step 2

Reaction 2: RHOA,RHOB,RHOC,RAC1:GTP:PKN1,2,3 binds PDPK1:PIP3
Reaction: PDPK1:PIP3 + RHOA,RHOB,RHOC,RAC1:GTP:PKN1-3 -> RHOA,RHOB,RHOC,RAC1:GTP:PKN1-3:PDPK1:PIP3
Compartment: plasma membrane
Where:
  PDPK1:PIP3 = complex of PIP3, PDPK1 (PKH2)
  PIP3 = 1-phosphatidyl-1D-myo-inositol 3,4,5-trisphosphate(7-)
  RHOA,RHOB,RHOC,RAC1:GTP:PKN1-3:PDPK1:PIP3 = complex of PDPK1:PIP3, RHOA,RHOB,RHOC,RAC1:GTP:PKN1-3
PMID: 12783890, 10753910
Next: step 3

Reaction 3: PDPK1 phosphorylates PKN1,2,3
Reaction: ATP [cytosol] + RHOA,RHOB,RHOC,RAC1:GTP:PKN1-3:PDPK1:PIP3 [plasma membrane] -> ADP [cytosol] + RHOA,RHOB,RHOC,RAC1:GTP [plasma membrane] + p-T774-PKN1,p-T816-PKN2,p-T718-PKN3 [cytosol] + PDPK1:PIP3 [plasma membrane]
Catalysed by: RHOA,RHOB,RHOC,RAC1:GTP:PKN1-3:PDPK1:PIP3 [plasma membrane], protein serine/threonine kinase activity (active unit: PDPK1:PIP3) (EC 2.7.11.-)
Where:
  p-T774-PKN1,p-T816-PKN2,p-T718-PKN3 = any of p-T774-PKN1 (PKC1), p-T816-PKN2 (PKC1), p-T718-PKN3 (PKC1)
  p-T774-PKN1 (PKC1): with O-phospho-L-threonine at 774
  p-T816-PKN2 (PKC1): with O-phospho-L-threonine at 816
  p-T718-PKN3 (PKC1): with O-phospho-L-threonine at 718
PMID: 19723632, 12783890, 10753910
Next: step 4

Reaction 4: p-T774-PKN1 binds CDC25C
Reaction: MIH1(1-473) + p-T774-PKN1 (PKC1) -> p-T774-PKN1:CDC25C
Compartment: cytosol
Where:
  p-T774-PKN1:CDC25C = complex of MIH1(1-473), p-T774-PKN1 (PKC1)
PMID: 15791647
Next: step 5

Reaction 5: p-T774-PKN1 phosphorylates CDC25C
Reaction: ATP + p-T774-PKN1:CDC25C -> ADP + p-T774-PKN1 (PKC1) + phospho-MIH1(1-473) {O-phospho-L-serine at 216}
Compartment: cytosol
Catalysed by: p-T774-PKN1:CDC25C, protein serine/threonine kinase activity (active unit: p-T774-PKN1 (PKC1)) (EC 2.7.11.-)
PMID: 21749319, 11134534, 15791647
Next: step 6
Leads on, in another pathway, to: p-S216-CDC25C translocates to the cytosol

Reaction 6: Association of p-S216-CDC25C with 14-3-3 proteins
Reaction: YWHAE dimer + phospho-MIH1(1-473) {O-phospho-L-serine at 216} -> p-S216-CDC25C:14-3-3 protein complex
Compartment: cytosol
Where:
  YWHAE dimer = complex of 2 Homologues of YWHAE
  Homologues of YWHAE = any of BMH1, BMH2
  p-S216-CDC25C:14-3-3 protein complex = complex of YWHAE dimer, phospho-MIH1(1-473) {O-phospho-L-serine at 216}
PMID: 9278512, 11313932, 10330186, 9889122
Follows, from another pathway: p-S216-CDC25C translocates to the cytosol

Members (10): BMH1, BMH2, MIH1, PKC1, PKH2, RHO1, RHO2, RHO3, RHO4, RHO5

Name of the pathway: RHO GTPases activate PKNs
Reactome R-SCE-5625740

Part of: RHO GTPase Effectors

PMID: 9988689, 10619026, 21749319, 9030526, 11134534, 24128008, 19723632, 12783890, 10467162, 14514689, 10753910, 21351730, 9175763, 10924361, 7673228, 18429822, 18006505